Lipoprotein biosynthesis (signal peptide cleavage) in Leeuwenhoekiella nanhaiensis

Class: Protein modification. Proteins placed by automatic annotation (unreviewed entries).

Other members. Genes: lspA (CJ305_06950, A0A2G1VSF9)
